One subsystem of EMBL GEMs Brevundimonas viscosa CGMCC 1 10683, a genome-scale metabolic model of Brevundimonas viscosa CGMCC 1 10683: 23 reactions and 15 genes.
The model file names no subsystems; reactions are grouped by the subsystem or pathway that their identifiers have in BiGG, VMH, KEGG or MetaCyc, so a group may be only a fragment of its pathway.

1. Murein D,D-endopeptidase (murein4px4px4p) (periplasm)
   H2O + Three disacharide linked murein units (tetrapeptide crosslinked tetrapeptide (A2pm->D-ala) & tetrapeptide corsslinked tetrapeptide (A2pm->D-ala)) (middle of chain) -> Three disacharide linked murein units (tetrapeptide crosslinked tetrapeptide (A2pm->D-ala), one uncrosslinked tetrapaptide) (middle of chain)  (periplasm)

2. Murein lytic transglycosylase (murein4px4p4p) (periplasm)
   Three disacharide linked murein units (tetrapeptide crosslinked tetrapeptide (A2pm->D-ala), one uncrosslinked tetrapaptide) (middle of chain) -> N-Acetyl-D-glucosamine(anhydrous)N-Acetylmuramyl-tetrapeptide + Two disacharide linked murein units, tetrapeptide corsslinked tetrapeptide (A2pm->D-ala) (middle of chain)  (periplasm)
   Genes: WP_092306875.1 or WP_092308249.1 or WP_092313590.1

3. N-Acetyl-D-glucosamine(anhydrous)N-Acetylmuramyl-tetrapeptide amidase (periplasm)
   N-Acetyl-D-glucosamine(anhydrous)N-Acetylmuramyl-tetrapeptide + H2O -> L-alanine-D-glutamate-meso-2,6-diaminoheptanedioate-D-alanine + N-Acetyl-D-glucosamine(anhydrous)N-Acetylmuramic acid  (periplasm)
   Genes: WP_092310358.1

4. GlcNAc-anhMurNAc transport in via proton symport (periplasm)
   N-Acetyl-D-glucosamine(anhydrous)N-Acetylmuramic acid [periplasm] + H+ [periplasm] -> N-Acetyl-D-glucosamine(anhydrous)N-Acetylmuramic acid [cytosol] + H+ [cytosol]
   Genes: WP_092306664.1

5. N-Acetyl-D-glucosamine(anhydrous)N-Acetylmuramyl beta -1,4-N-acetylglucosaminidase
   N-Acetyl-D-glucosamine(anhydrous)N-Acetylmuramic acid + H2O -> N-Acetyl-D-glucosamine + 1,6-anhydrous-N-Acetylmuramate  (cytosol)
   Genes: WP_092308711.1

6. N-acetylglucosamine kinase, EC 2.7.1.59
   N-Acetyl-D-glucosamine + ATP -> N-Acetyl-D-glucosamine 6-phosphate + ADP + H+  (cytosol)

7. 1,6-anhydrous-N-Acetylmuramate kinase
   1,6-anhydrous-N-Acetylmuramate + ATP + H2O -> N-acetylmuramate 6-phosphate + ADP + H+  (cytosol)

8. GlcNAc-anhMurNAc tetrapeptide transport in via proton symport (periplasm)
   N-Acetyl-D-glucosamine(anhydrous)N-Acetylmuramyl-tetrapeptide [periplasm] + H+ [periplasm] -> N-Acetyl-D-glucosamine(anhydrous)N-Acetylmuramyl-tetrapeptide [cytosol] + H+ [cytosol]
   Genes: WP_092306664.1

9. N-Acetyl-D-glucosamine(anhydrous)N-Acetylmuramyl-tetrapeptide amidase
   N-Acetyl-D-glucosamine(anhydrous)N-Acetylmuramyl-tetrapeptide + H2O -> L-alanine-D-glutamate-meso-2,6-diaminoheptanedioate-D-alanine + N-Acetyl-D-glucosamine(anhydrous)N-Acetylmuramic acid  (cytosol)
   Genes: WP_092309634.1

10. Tetrapeptide L,D-carboxypeptidase
   L-alanine-D-glutamate-meso-2,6-diaminoheptanedioate-D-alanine + H2O -> L-alanine-D-glutamate-meso-2,6-diaminoheptanedioate + D-Alanine  (cytosol)

11. UDP-N-acetylmuramate:L-alanyl-gamma-D-glutamyl-meso-diaminopimelate ligase
   L-alanine-D-glutamate-meso-2,6-diaminoheptanedioate + ATP + UDP-N-acetylmuramate -> ADP + H+ + Phosphate + UDP-N-acetylmuramoyl-L-alanyl-D-gamma-glutamyl-meso-2,6-diaminopimelate  (cytosol)

12. N-Acetyl-D-glucosamine(anhydrous)N-Acetylmuramyl-tetrapeptide beta -1,4-N-acetylglucosaminidase
   N-Acetyl-D-glucosamine(anhydrous)N-Acetylmuramyl-tetrapeptide + H2O -> N-Acetyl-D-glucosamine + 1,6-anhydrous-N-Acetylmuramyl-tetrapeptide  (cytosol)
   Genes: WP_092308711.1

13. Anhydrous-N-Acetylmuramyl-tetrapeptide amidase
   1,6-anhydrous-N-Acetylmuramyl-tetrapeptide + H2O -> L-alanine-D-glutamate-meso-2,6-diaminoheptanedioate-D-alanine + 1,6-anhydrous-N-Acetylmuramate  (cytosol)
   Genes: WP_092309634.1

14. Murein D,D-endopeptidase (murein4px4p) (periplasm)
   H2O + Two disacharide linked murein units, tetrapeptide corsslinked tetrapeptide (A2pm->D-ala) (middle of chain) -> Two linked disacharide tetrapeptide murein units (uncrosslinked, middle of chain)  (periplasm)

15. Murein lytic transglycosylase (murein4p4p) (periplasm)
   Two linked disacharide tetrapeptide murein units (uncrosslinked, middle of chain) -> 2 N-Acetyl-D-glucosamine(anhydrous)N-Acetylmuramyl-tetrapeptide  (periplasm)
   Genes: WP_092306875.1 or WP_092308249.1 or WP_092313590.1

16. Murein L,D-endopeptidase (murein5px3p) (periplasm)
   H2O + Two disacharide linked murein units, pentapeptide corsslinked tripeptide (A2pm->A2pm) (middle of chain) -> Two linked disacharide pentapeptide and tripeptide murein units (uncrosslinked, middle of chain)  (periplasm)
   Genes: WP_092307078.1 or WP_092308540.1 or WP_092309577.1 or WP_092309637.1 or WP_092309669.1 or WP_092310372.1 or WP_092311698.1 or WP_092313191.1

17. Murein lytic transglycosylase (murein4p3p) (periplasm)
   Two linked disacharide tetrapeptide and tripeptide murein units (uncrosslinked, middle of chain) -> N-Acetyl-D-glucosamine(anhydrous)N-Acetylmuramyl-tripeptide + N-Acetyl-D-glucosamine(anhydrous)N-Acetylmuramyl-tetrapeptide  (periplasm)
   Genes: WP_092306875.1 or WP_092308249.1 or WP_092313590.1

18. N-Acetyl-D-glucosamine(anhydrous)N-Acetylmuramyl-tripeptide amidase (periplasm)
   N-Acetyl-D-glucosamine(anhydrous)N-Acetylmuramyl-tripeptide + H2O -> L-alanine-D-glutamate-meso-2,6-diaminoheptanedioate + N-Acetyl-D-glucosamine(anhydrous)N-Acetylmuramic acid  (periplasm)
   Genes: WP_092310358.1

19. GlcNAc-anhMurNAc tripeptide transport in via proton symport (periplasm)
   N-Acetyl-D-glucosamine(anhydrous)N-Acetylmuramyl-tripeptide [periplasm] + H+ [periplasm] -> N-Acetyl-D-glucosamine(anhydrous)N-Acetylmuramyl-tripeptide [cytosol] + H+ [cytosol]
   Genes: WP_092306664.1

20. N-Acetyl-D-glucosamine(anhydrous)N-Acetylmuramyl-tripeptide amidase
   N-Acetyl-D-glucosamine(anhydrous)N-Acetylmuramyl-tripeptide + H2O -> L-alanine-D-glutamate-meso-2,6-diaminoheptanedioate + N-Acetyl-D-glucosamine(anhydrous)N-Acetylmuramic acid  (cytosol)
   Genes: WP_092309634.1

21. N-Acetyl-D-glucosamine(anhydrous)N-Acetylmuramyl-tripeptide beta -1,4-N-acetylglucosaminidase
   N-Acetyl-D-glucosamine(anhydrous)N-Acetylmuramyl-tripeptide + H2O -> N-Acetyl-D-glucosamine + 1,6-anhydrous-N-Acetylmuramyl-tripeptide  (cytosol)
   Genes: WP_092308711.1

22. Anhydrous-N-Acetylmuramyl-tripeptide amidase
   1,6-anhydrous-N-Acetylmuramyl-tripeptide + H2O -> L-alanine-D-glutamate-meso-2,6-diaminoheptanedioate + 1,6-anhydrous-N-Acetylmuramate  (cytosol)
   Genes: WP_092309634.1

23. Murein lytic transglycosylase (murein3p3p) (periplasm)
   Two linked disacharide tripeptide murein units (uncrosslinked, middle of chain) -> 2 N-Acetyl-D-glucosamine(anhydrous)N-Acetylmuramyl-tripeptide  (periplasm)
   Genes: WP_092306875.1 or WP_092308249.1 or WP_092313590.1

Subsystem: Murein Recycling